Carbon fixation in photosynthetic organisms - Trabulsiella odontotermitis
KEGG pathway toe00710
Organism: Trabulsiella odontotermitis (Prokaryotes > Bacteria > Enterobacteria > Trabulsiella)
Genes are placed on KEGG's reference pathway by orthology. The organism may not use every step.
Class: Metabolism > Energy metabolism

## CAM (Crassulacean acid metabolism), dark (module M00168, complete in this genome)
Step 1: Phosphoenolpyruvate + CO2 => Oxaloacetate. Orthophosphate + Oxaloacetate <=> H2O + Phosphoenolpyruvate + CO2 (R00345, EC 4.1.1.31). Catalysed by phosphoenolpyruvate carboxylase: ppc (QMG90_21490).
Step 2: Oxaloacetate => (S)-Malate. (S)-Malate + NAD+ <=> Oxaloacetate + NADH + H+ (R00342, EC 1.1.1.37). Catalysed by malate dehydrogenase: mdh (QMG90_02165).

## Reductive pentose phosphate cycle (Calvin cycle) (module M00165, partly present)
Step 1: CO2 + D-Ribulose 1,5-bisphosphate => 3-Phospho-D-glycerate. Reaction R00024. No gene is listed for this step.
Step 2: 3-Phospho-D-glycerate => 3-Phospho-D-glyceroyl phosphate. ATP + 3-Phospho-D-glycerate <=> ADP + 3-Phospho-D-glyceroyl phosphate (R01512, EC 2.7.2.3). Catalysed by phosphoglycerate kinase: pgk (QMG90_04555).
Step 3: 3-Phospho-D-glyceroyl phosphate => D-Glyceraldehyde 3-phosphate. D-Glyceraldehyde 3-phosphate + Orthophosphate + NAD+ <=> 3-Phospho-D-glyceroyl phosphate + NADH + H+ (R01061, EC 1.2.1.12). Catalysed by glyceraldehyde 3-phosphate dehydrogenase (phosphorylating): gapA (QMG90_10055), gap (QMG90_10815), gap (QMG90_12450).
Step 4: D-Glyceraldehyde 3-phosphate <=> Glycerone phosphate (R01015, EC 5.3.1.1). Catalysed by triosephosphate isomerase (TIM): tpiA (QMG90_00255), QMG90_21445.
Step 5: D-Glyceraldehyde 3-phosphate + Glycerone phosphate => D-Fructose 1,6-bisphosphate. D-Fructose 1,6-bisphosphate <=> Glycerone phosphate + D-Glyceraldehyde 3-phosphate (R01068, EC 4.1.2.13). Catalysed by fructose-bisphosphate aldolase, class II: fbaA (QMG90_04560); fructose-bisphosphate aldolase, class I: fbaB (QMG90_14030).
Step 6: D-Fructose 1,6-bisphosphate => D-Fructose 6-phosphate. D-Fructose 1,6-bisphosphate + H2O <=> D-Fructose 6-phosphate + Orthophosphate (R00762, EC 3.1.3.11). Catalysed by fructose-1,6-bisphosphatase II: glpX (QMG90_00275); fructose-1,6-bisphosphatase I: fbp (QMG90_19260).
Step 7: D-Fructose 6-phosphate + D-Glyceraldehyde 3-phosphate <=> D-Erythrose 4-phosphate + D-Xylulose 5-phosphate (R01067, EC 2.2.1.1). Catalysed by transketolase: tkt (QMG90_04545), tkt (QMG90_06865), QMG90_07525, QMG90_07530, QMG90_15340, QMG90_15345, tkt (QMG90_21465).
Step 8: D-Erythrose 4-phosphate + Glycerone phosphate => Sedoheptulose 1,7-bisphosphate. Sedoheptulose 1,7-bisphosphate <=> Glycerone phosphate + D-Erythrose 4-phosphate (R01829, EC 4.1.2.13). Catalysed by fructose-bisphosphate aldolase, class II: fbaA; fructose-bisphosphate aldolase, class I: fbaB.
Step 9: From the product of step 7: D-Erythrose 4-phosphate + D-Fructose 6-phosphate => Sedoheptulose 7-phosphate + D-Glyceraldehyde 3-phosphate. Sedoheptulose 7-phosphate + D-Glyceraldehyde 3-phosphate <=> D-Erythrose 4-phosphate + D-Fructose 6-phosphate (R08575, EC 2.2.1.2). Catalysed by transaldolase: tal (QMG90_18175), tal (QMG90_21460).
Step 10: From the product of step 8: Sedoheptulose 1,7-bisphosphate => Sedoheptulose 7-phosphate. Reaction R01845. No gene is listed for this step.
Step 11: Sedoheptulose 7-phosphate + D-Glyceraldehyde 3-phosphate <=> D-Ribose 5-phosphate + D-Xylulose 5-phosphate (R01641, EC 2.2.1.1). Catalysed by transketolase: tkt, QMG90_07525, QMG90_07530, QMG90_15340, QMG90_15345.
Step 12: D-Ribose 5-phosphate <=> D-Ribulose 5-phosphate (R01056, EC 5.3.1.6). Catalysed by ribose 5-phosphate isomerase A: rpiA (QMG90_04615); ribose 5-phosphate isomerase B: QMG90_21455.
Step 13: From the product of step 11: D-Xylulose 5-phosphate => D-Ribulose 5-phosphate. D-Ribulose 5-phosphate <=> D-Xylulose 5-phosphate (R01529, EC 5.1.3.1). Catalysed by ribulose-phosphate 3-epimerase: rpe (QMG90_01390).
Step 14: D-Ribulose 5-phosphate => D-Ribulose 1,5-bisphosphate. ATP + D-Ribulose 5-phosphate <=> ADP + D-Ribulose 1,5-bisphosphate (R01523, EC 2.7.1.19). Catalysed by phosphoribulokinase: QMG90_01515.

## Further reactions
  Oxaloacetate => Phosphoenolpyruvate. ATP + Oxaloacetate <=> ADP + Phosphoenolpyruvate + CO2 (R00341, EC 4.1.1.49). Catalysed by phosphoenolpyruvate carboxykinase (ATP): pckA (QMG90_01310).
  (S)-Malate <=> Pyruvate + CO2. (S)-Malate + NADP+ <=> Pyruvate + CO2 + NADPH + H+ (R00216, EC 1.1.1.40). Catalysed by malate dehydrogenase (oxaloacetate-decarboxylating)(NADP+): maeB (QMG90_06870).

## Modules complete in this genome
  CAM (Crassulacean acid metabolism), dark (M00168)
